One subsystem of EMBL GEMs Sphingopyxis terrae NBRC 15098 203 1, a genome-scale metabolic model of Sphingopyxis terrae NBRC 15098 203 1: 37 reactions and 30 genes.
The model file names no subsystems; reactions are grouped by the subsystem or pathway that their identifiers have in BiGG, VMH, KEGG or MetaCyc, so a group may be only a fragment of its pathway.

1. Arsenate reductase, EC 1.20.4.1
   Arsenate + 2 Reduced glutathione → Arsenite + Oxidized glutathione + H2O  (cytosol)

2. Chloride transport out via proton antiport (2:1) (periplasm)
   H+ [cytosol] + 2 Chloride [periplasm] → 2 Chloride [cytosol] + H+ [periplasm]
   Genes: WP_062902288.1 or WP_062902433.1

3. Cobalt (Co+2) ABC transporter (periplasm)
   ATP [cytosol] + Co2+ [cytosol] + H2O [cytosol] → ADP [cytosol] + H+ [cytosol] + Phosphate [cytosol] + Co2+ [periplasm]
   Genes: WP_003046486.1

4. Cobalt (Co+2) transport out via proton antiport (periplasm)
   Co2+ [cytosol] + H+ [periplasm] → H+ [cytosol] + Co2+ [periplasm]
   Genes: WP_062900489.1

5. Cuprous Oxidase (Cu+1), EC 1.16.3
   4 Cu+ + 4 H+ + O2 → 4 Cu2+ + 2 H2O  (periplasm)
   Genes: WP_037553295.1 or WP_082819939.1

6. Copper (Cu+2) ABC transporter (periplasm), EC 3.6.3.4
   ATP [cytosol] + Cu2+ [cytosol] + H2O [cytosol] → ADP [cytosol] + H+ [cytosol] + Phosphate [cytosol] + Cu2+ [periplasm]
   Genes: WP_003046486.1 or WP_037553293.1

7. Iron (II) transport via ABC system (periplasm)
   ATP [cytosol] + H2O [cytosol] + Fe2+ [periplasm] → ADP [cytosol] + Fe2+ [cytosol] + H+ [cytosol] + Phosphate [cytosol]
   Genes: WP_003042868.1 or WP_062903053.1

8. Iron transport from ferric-dicitrate via ABC system (periplasm)
   ATP [cytosol] + H2O [cytosol] + Fe(III)dicitrate [periplasm] → ADP [cytosol] + 2 Citrate [cytosol] + Fe3+ [cytosol] + H+ [cytosol] + Phosphate [cytosol]

9. Fe-enterobactin transport via ABC system (periplasm), EC 3.6.3.34
   ATP [cytosol] + H2O [cytosol] + Fe-enterobactin [periplasm] → ADP [cytosol] + Fe-enterobactin [cytosol] + H+ [cytosol] + Phosphate [cytosol]

10. Fe-enterobactin reduction (Fe(III)-unloading)
   FADH2 + 2 Fe-enterobactin → 2 Enterochelin + FAD + 2 Fe2+ + 2 H+  (cytosol)

11. Enterochelin transport (secretion periplasm)
   Enterochelin [periplasm] + H+ [periplasm] → H+ [cytosol] + Enterochelin [extracellular space]
   Genes: WP_062901224.1 or WP_062902502.1

12. Ferroxidase, EC 1.16.3.1
   4 Fe2+ + 4 H+ + O2 → 4 Fe3+ + 2 H2O  (periplasm)
   Genes: WP_037553295.1 or WP_082819939.1

13. Magnesium (Mg+2) ABC transporter (ubtake, periplasm), EC 3.6.3.2
   ATP [cytosol] + H2O [cytosol] + Magnesium [periplasm] → ADP [cytosol] + H+ [cytosol] + Magnesium [cytosol] + Phosphate [cytosol]
   Genes: WP_082819965.1 or WP_082820037.1

14. Manganese (Mn+2) transport out via proton antiport (periplasm)
   Mn2+ [cytosol] + H+ [periplasm] → H+ [cytosol] + Mn2+ [periplasm]
   Genes: WP_062900489.1

15. Molybdate transport via ABC system (periplasm), EC 3.6.3.29
   ATP [cytosol] + H2O [cytosol] + Molybdate [periplasm] → ADP [cytosol] + H+ [cytosol] + Molybdate [cytosol] + Phosphate [cytosol]
   Genes: (WP_062901059.1 and WP_062901060.1 and WP_062903023.1) or (WP_062902890.1 and WP_062902891.1 and WP_082820009.1 and WP_082820077.1)

16. Nitrious oxide transport (diffusion)
   Nitrous oxide [periplasm] ⇌ Nitrous oxide [cytosol]
   Genes: none (spontaneous)

17. Sodium proton antiporter (H:NA is 2) (periplasm)
   Sodium [cytosol] + 2 H+ [periplasm] → 2 H+ [cytosol] + Sodium [periplasm]
   Genes: WP_082819826.1

18. Sodium transport out via proton antiport (cytoplasm to periplasm)
   Sodium [cytosol] + H+ [periplasm] → H+ [cytosol] + Sodium [periplasm]
   Genes: WP_062900512.1 or WP_082820048.1

19. Ammonia reversible transport (periplasm)
   Ammonium [periplasm] ⇌ Ammonium [cytosol]
   Genes: WP_062903029.1 (can also be spontaneous)

20. Nickle (Ni+2) ABC transporter (periplasm), EC 3.6.3.24
   ATP [cytosol] + H2O [cytosol] + Nickel [cytosol] → ADP [cytosol] + H+ [cytosol] + Phosphate [cytosol] + Nickel [periplasm]
   Genes: WP_003046486.1

21. Nickle (Ni+2) transport out via proton antiport (periplasm)
   Nickel [cytosol] + H+ [periplasm] → H+ [cytosol] + Nickel [periplasm]
   Genes: WP_062900489.1

22. NO transport (diffusion)
   Nitric oxide [periplasm] ⇌ Nitric oxide [cytosol]
   Genes: none (spontaneous)

23. O2 transport via diffusion (periplasm)
   O2 [periplasm] ⇌ O2 [cytosol]
   Genes: none (spontaneous)

24. Phosphate reversible transport via symport (periplasm)
   H+ [periplasm] + Phosphate [periplasm] ⇌ H+ [cytosol] + Phosphate [cytosol]
   Genes: WP_062902064.1

25. Salmochelin S4 Fe III transport via ABC system periplasm
   ATP [cytosol] + H2O [cytosol] + Salmochelin-S4-Fe-III [periplasm] → ADP [cytosol] + H+ [cytosol] + Phosphate [cytosol] + Salmochelin-S4-Fe-III [cytosol]

26. Salmochelin S4 Fe III reduction Fe III unloading
   FADH2 + 2 Salmochelin-S4-Fe-III → FAD + 2 Fe2+ + 2 H+ + 2 Salmochelin-S4  (cytosol)

27. Salmochelin S4 transport secretion periplasm
   H+ [periplasm] + Salmochelin-S4 [periplasm] → H+ [cytosol] + Salmochelin-S4 [extracellular space]

28. Sulfate transport via ABC system (periplasm), EC 3.6.3.25
   ATP [cytosol] + H2O [cytosol] + Sulfate [periplasm] → ADP [cytosol] + H+ [cytosol] + Phosphate [cytosol] + Sulfate [cytosol]
   Genes: (WP_062901059.1 and WP_062901060.1 and WP_062903023.1) or (WP_062902890.1 and WP_062902891.1 and WP_082820009.1 and WP_082820077.1)

29. Thiosulfate transport via ABC system (periplasm), EC 3.6.3.25
   ATP [cytosol] + H2O [cytosol] + Thiosulfate [periplasm] → ADP [cytosol] + H+ [cytosol] + Phosphate [cytosol] + Thiosulfate [cytosol]
   Genes: WP_062902890.1 and WP_062902891.1 and WP_082820009.1 and WP_082820077.1

30. Cadmium (Cd+2) ABC transporter (periplasm), EC 3.6.3.46
   ATP [cytosol] + Cadmium [cytosol] + H2O [cytosol] → ADP [cytosol] + H+ [cytosol] + Phosphate [cytosol] + Cadmium [periplasm]
   Genes: WP_003046486.1

31. Cadmium (+2) transport in via permease (no H+)
   Cadmium [periplasm] → Cadmium [cytosol]

32. Cadmium (Cd+2) transport out via proton antiport (periplasm)
   Cadmium [cytosol] + H+ [periplasm] → H+ [cytosol] + Cadmium [periplasm]
   Genes: WP_062900489.1

33. Potassium transport in via proton symport (periplasm)
   H+ [periplasm] + Potassium [periplasm] → H+ [cytosol] + Potassium [cytosol]
   Genes: WP_062902716.1

34. Potassium transport out via proton antiport (periplasm)
   Potassium [cytosol] + H+ [periplasm] → H+ [cytosol] + Potassium [periplasm]
   Genes: WP_062900590.1 or WP_062901102.1 or WP_062901899.1 or WP_062902067.1

35. Zinc (Zn+2) ABC transporter, efflux (periplasm), EC 3.6.3.5
   ATP [cytosol] + H2O [cytosol] + Zinc [cytosol] → ADP [cytosol] + H+ [cytosol] + Phosphate [cytosol] + Zinc [periplasm]
   Genes: WP_003046486.1

36. Zinc transport in via permease (no H+)
   Zinc [periplasm] → Zinc [cytosol]

37. Zinc (Zn+2) transport out via proton antiport (periplasm)
   Zinc [cytosol] + H+ [periplasm] → H+ [cytosol] + Zinc [periplasm]
   Genes: WP_062900489.1

Genes: WP_003046486.1, WP_062900489.1, WP_062902288.1, WP_062902433.1, WP_037553295.1, WP_082819939.1, WP_037553293.1, WP_003042868.1, WP_062903053.1, WP_062901224.1, WP_062902502.1, WP_062902716.1, WP_062900590.1, WP_062901102.1, WP_062901899.1, WP_062902067.1, WP_082819965.1, WP_082820037.1, WP_062901059.1, WP_062901060.1, WP_062903023.1, WP_062902890.1, WP_062902891.1, WP_082820009.1, WP_082820077.1, WP_082819826.1, WP_062900512.1, WP_082820048.1, WP_062903029.1, WP_062902064.1

Subsystem: Inorganic Ion Transport and Metabolism